Organism: Sedimentibacter zth1, genome GCF_017352195.1 (Tissierellia); 1 of 7 orthologous groups of one pathway present.

- DotG, Type IVB secretion/DNA transfer system protein DotG/IcmE, contains pentapeptide repeats (COG1357): JYG23_RS13835 (WP_207236263.1, 217 aa)
Not found in this genome: DotC (COG6034), DotD (COG6035), DotE (COG6036), DotF (COG6037), DotH (COG6038), DotN (COG6039)

Pathway or system: Type IVB secretion/DNA transfer system.
